Sec pathway in Malaciobacter mytili LMG 24559

Genome GCF_003346775.1 (Campylobacterota); 7 of 9 orthologous groups present.

- SecA, Preprotein translocase subunit SecA (COG0653): AMYT_RS08445 (WP_114842112.1, 875 aa)
- SecE, Preprotein translocase subunit SecE (COG0690): AMYT_RS11445 (WP_114842663.1, 60 aa)
- SecG, Protein translocase subunit SecG (COG1314): AMYT_RS13580 (WP_114843055.1, 115 aa)
- SecY, Preprotein translocase subunit SecY (COG0201): AMYT_RS04920 (WP_114841441.1, 420 aa)
- Srp, Signal recognition particle GTPase Srp/Ffh (COG0541): AMYT_RS11155 (WP_114842606.1, 450 aa)
- FtsY, Signal recognition particle GTPase FtsY (COG0552): AMYT_RS09135 (WP_114842243.1, 341 aa)
- YidC, Membrane protein insertase Oxa1/YidC/SpoIIIJ (COG0706): AMYT_RS10380 (WP_114842461.1, 533 aa)
Not found in this genome: SecB (COG1952), Oxa1 (COG1422)
